Glycerolipid metabolism in Drosophila virilis

Class: Lipid metabolism. Proteins placed by automatic annotation (unreviewed entries).

Member: retinol O-fatty-acyltransferase (EC 2.3.1.76); diacylglycerol O-acyltransferase (EC 2.3.1.20). Genes: Dvir\GJ17509 (Dvir_GJ17509, B4LQX6)
  1,3-di-(9Z-octadecenoyl)-glycerol + (9Z)-octadecenoyl-CoA = 1,2,3-tri-(9Z-octadecenoyl)-glycerol + CoA [RHEA:38435]
  1-O-(9Z-octadecyl)-3-(9Z-octadecenoyl)-glycerol + (9Z)-octadecenoyl-CoA = 1-O-(9Z-octadecenyl)-2,3-di-(9Z-octadecenoyl)glycerol + CoA [RHEA:55344]
  2,3-di-(9Z)-octadecenoyl-sn-glycerol + (9Z)-octadecenoyl-CoA = 1,2,3-tri-(9Z-octadecenoyl)-glycerol + CoA [RHEA:38439]
  1,2-di-(9Z-octadecenoyl)-glycerol + (9Z)-octadecenoate + H(+) = 1,2,3-tri-(9Z-octadecenoyl)-glycerol + H2O [RHEA:38379]
  all-trans-retinol + hexadecanoyl-CoA = all-trans-retinyl hexadecanoate + CoA [RHEA:38175]
  all-trans-retinol + an acyl-CoA = an all-trans-retinyl ester + CoA [RHEA:11488]
  1-octadecanoyl-2-(5Z,8Z,11Z,14Z-eicosatetraenoyl)-sn-glycerol + (9Z)-octadecenoyl-CoA = 1-octadecanoyl-2-(5Z,8Z,11Z,14Z)-eicosatetraenoyl-3-(9Z)-octadecenoyl-sn-glycerol + CoA [RHEA:38307]
  1-O-(9Z-octadecenyl)-glycerol + (9Z)-octadecenoyl-CoA = 1-O-(9Z-octadecyl)-3-(9Z-octadecenoyl)-glycerol + CoA [RHEA:55340]
  2-(9Z-octadecenoyl)-glycerol + (9Z)-octadecenoyl-CoA = 1,2-di-(9Z-octadecenoyl)-sn-glycerol + CoA [RHEA:37911]
  1-(9Z-octadecenoyl)-glycerol + (9Z)-octadecenoyl-CoA = 1,2-di-(9Z-octadecenoyl)-glycerol + CoA [RHEA:37915]
  hexadecan-1-ol + hexadecanoyl-CoA = hexadecyl hexadecanoate + CoA [RHEA:38167]
  1,2-di-(9Z-octadecenoyl)-sn-glycerol + (9Z)-octadecenoyl-CoA = 1,2,3-tri-(9Z-octadecenoyl)-glycerol + CoA [RHEA:38219]
  2-(9Z-octadecenoyl)-glycerol + hexadecanoyl-CoA = 1-hexadecanoyl-2-(9Z-octadecenoyl)-sn-glycerol + CoA [RHEA:38071]
  13-cis-retinol + hexadecanoyl-CoA = 13-cis-retinyl hexadecanoate + CoA [RHEA:55296]
  hexadecane-1,2-diol + 2 hexadecanoyl-CoA = 1,2-O,O-dihexadecanoyl-1,2-hexadecanediol + 2 CoA [RHEA:38211]
  an acyl-CoA + a 1,2-diacyl-sn-glycerol = a triacyl-sn-glycerol + CoA [RHEA:10868]
  1,2-di-(9Z-octadecenoyl)-sn-glycerol + hexadecanoyl-CoA = 1,2-di-(9Z)-octadecenoyl-3-hexadecanoyl-sn-glycerol + CoA [RHEA:38163]
  hexadecane-1,2-diol + hexadecanoyl-CoA = 2-hydroxyhexadecyl hexadecanoate + CoA [RHEA:38171]
Member: diacylglycerol kinase (ATP) (EC 2.7.1.107); ceramide kinase (EC 2.7.1.138); acylglycerol kinase (EC 2.7.1.94). Genes: Dvir\GJ18113 (Dvir_GJ18113, B4M8G4)
  1,2-di-(9Z-octadecenoyl)-sn-glycerol + ATP = 1,2-di-(9Z-octadecenoyl)-sn-glycero-3-phosphate + ADP + H(+) [RHEA:40327]
  a 1,2-diacyl-sn-glycerol + ATP = a 1,2-diacyl-sn-glycero-3-phosphate + ADP + H(+) [RHEA:10272]
  an N-acylsphing-4-enine + ATP = an N-acylsphing-4-enine 1-phosphate + ADP + H(+) [RHEA:17929]
  1-(9Z-octadecenoyl)-sn-glycerol + ATP = 1-(9Z-octadecenoyl)-sn-glycero-3-phosphate + ADP + H(+) [RHEA:41079]
  a 2-acylglycerol + ATP = a 2-acyl-sn-glycerol 3-phosphate + ADP + H(+) [RHEA:39847]
  1-hexadecanoyl-sn-glycerol + ATP = 1-hexadecanoyl-sn-glycero-3-phosphate + ADP + H(+) [RHEA:43308]
  N-(hexanoyl)sphing-4-enine + ATP = N-hexanoylsphing-4-enine 1-phosphate + ADP + H(+) [RHEA:43312]
  2-(5Z,8Z,11Z,14Z-eicosatetraenoyl)-glycerol + ATP = 2-(5Z,8Z,11Z,14Z-eicosatetraenoyl)-sn-glycero-3-phosphate + ADP + H(+) [RHEA:43316]
  a monoacylglycerol + ATP = a monoacyl-sn-glycero-3-phosphate + ADP + H(+) [RHEA:19293]
  a 1-acyl-sn-glycerol + ATP = a 1-acyl-sn-glycero-3-phosphate + ADP + H(+) [RHEA:33747]
  1-(5Z,8Z,11Z,14Z-eicosatetraenoyl)-sn-glycerol + ATP = 1-(5Z,8Z,11Z,14Z-eicosatetraenoyl)-sn-glycero-3-phosphate + ADP + H(+) [RHEA:43328]
